Thiamine metabolism in Borreliella bissettiae DN127
Subsystem of KBase model GCF_000222305.1, a genome-scale metabolic model of Borreliella bissettiae DN127. It holds 3 reactions.
The model file names no subsystems; reactions are grouped by the subsystem or pathway that their identifiers have in BiGG, VMH, KEGG or MetaCyc, so a group may be only a fragment of its pathway.

reaction | equation | compartment | EC | gene rule | PMID
2-methyl-4-amino-5-hydroxymethylpyrimidine-diphosphate:4-methyl-5-(2-phosphoethyl)-thiazole 2-methyl-4-aminopyridine-5-methenyltransferase | 4-Methyl-5--2-phosphoethyl-thiazole + 4-Amino-2-methyl-5-diphosphomethylpyrimidine -> PPi + Thiamine phosphate | cytosol | 2.5.1.3 | - | -
Thiamin diphosphate phosphohydrolase | Phosphate + 2 H+ + Thiamine phosphate -> H2O + TPP | cytosol | 3.6.1.15 | - | -
1-Deoxy-D-xylulose-5-phosphate pyruvate-lyase (carboxylating) | Pyruvate + H+ + Glyceraldehyde3-phosphate -> CO2 + 1-deoxy-D-xylulose5-phosphate | cytosol | 2.2.1.7 | - | -